A pathway in Canis familiaris.

How the pathway is wired (the order is not curated; it follows the arrows of the diagram):
1. MYOD1 [nucleus] stimulates HSPB3 [nucleus] (PMID 10625651)
2. MYOD1 [nucleus] stimulates NOTCH3 [nucleus] (PMID 23055528)
3. MYOD1 [nucleus] stimulates MEF2C [nucleus] (PMID 14550531, 11714687)
4. HSPB3 [nucleus] stimulates LMNA [nucleus] (PMID 33958580)
5. HSPB3 [nucleus] -| (LBR, LMNB1) (PMID 33958580)
6. HSPB3 [nucleus] stimulates (ACTA1, DES, MYOG) (PMID 33958580)
7. HSPB3 [nucleus] stimulates NOTCH3 [nucleus] (PMID 33958580)
8. HSPB3 [nucleus] binds HSPB2:HSPB3 complex (MKBP/HSPB2 and HSPB3 form oligomeric complex Important: Neither HSPB2 nor HSPB3 are induced by heat shock; PMID 10625651)
9. LMNA [nucleus] stimulates Chromatin Remodelling (PMID 33958580, 23374351)
10. Chromatin Remodelling stimulates Myoblast differentiation via increased muscle gene expression (PMID 23374351)
11. NOTCH3 [nucleus] -| MEF2C [nucleus] (PMID 23055528)
12. MEF2C [nucleus] stimulates (MIR206, hsa-miR-1 (MIR1-1)) (PMID 23055528)
13. (MIR206, hsa-miR-1 (MIR1-1)) -| NOTCH3 [nucleus] (PMID 23055528)
14. LBR [nucleus] binds CBX5 [nucleus] (PMID 9169472)
15. LBR [nucleus] -> LBR [nucleus] (stimulated by HSPB3 [nucleus]; PMID 33958580)
16. LBR [nucleus] binds LMNB1 [nucleus] (PMID 8157662)
17. CBX5 [nucleus] binds (HP1BP3, H2AZ (LOC102157138)) (PMID 15546624, 20042602)
18. HSPB2 stimulates DMPK (MKBP enhances DMPK kinase activity and protects it from heat-induced inactivation; PMID 9490724)

Members (17): HSPB2, ACTA1, CBX5, DMPK, HP1BP3, LMNA, MIR206, NOTCH3, LOC102157138, MYOD1, HSPB3, LBR, LMNB1, DES, MIR1-1, MEF2C, MYOG

This is the pathway: HSPB3 in Charcot-Marie-Tooth disease
Canis familiaris pathway, WikiPathways WP5524
This pathway was inferred from Homo sapiens pathway WP5524.gpml (WP5524_r141969) with a 85.0% conversion rate.
Classified as: disease pathway; Charcot-Marie-Tooth disease

Role of HSPB3 in Charcot Marie Tooth disease (CMT)

Diagram labels: Nucleus; Facilitates dissociation from nuclear envelope; Enabling differentiation
Notes on components:
- CBX5: aka HP1 (heterochromatin protein 1)
References:
- Ye Q et al. (1994) Primary structure analysis and lamin B and DNA binding of human LBR, an integral protein of the nuclear envelope inner membrane. J Biol Chem. PMID 8157662
- Solovei I et al. (2013) LBR and lamin A/C sequentially tether peripheral heterochromatin and inversely regulate differentiation. Cell. PMID 23374351
- Hayashihara K et al. (2010) The middle region of an HP1-binding protein, HP1-BP74, associates with linker DNA at the entry/exit site of nucleosomal DNA. J Biol Chem. PMID 20042602
- Fan JY et al. (2004) H2A.Z alters the nucleosome surface to promote HP1alpha-mediated chromatin fiber folding. Mol Cell. PMID 15546624
- Tiago T et al. (2021) Small heat-shock protein HSPB3 promotes myogenesis by regulating the lamin B receptor. Cell Death Dis. PMID 33958580
- Dodou E et al. (2003) mef2c is activated directly by myogenic basic helix-loop-helix proteins during skeletal muscle development in vivo. Mech Dev. PMID 14550531
- Suzuki A et al. (1998) MKBP, a novel member of the small heat shock protein family, binds and activates the myotonic dystrophy protein kinase. J Cell Biol. PMID 9490724
- Wang DZ et al. (2001) The Mef2c gene is a direct transcriptional target of myogenic bHLH and MEF2 proteins during skeletal muscle development. Development. PMID 11714687
- Sugiyama Y et al. (2000) Muscle develops a specific form of small heat shock protein complex composed of MKBP/HSPB2 and HSPB3 during myogenic differentiation. J Biol Chem. PMID 10625651
- Ye Q et al. (1997) Domain-specific interactions of human HP1-type chromodomain proteins and inner nuclear membrane protein LBR. J Biol Chem. PMID 9169472
- Gagan J et al. (2012) Notch3 and Mef2c proteins are mutually antagonistic via Mkp1 protein and miR-1/206 microRNAs in differentiating myoblasts. J Biol Chem. PMID 23055528